Organism: Nocardia nova SH22a. Proteins placed by automatic annotation (unreviewed entries).

Other members. Genes: NONO_c23460 (W5TD11), NONO_c38560 (W5TGZ1), NONO_c55580 (W5TMY1)

Pathway: phytoene biosynthesis (carotenoid biosynthesis) in Nocardia nova SH22a.
